L-tryptophan biosynthesis in Humibacter ginsenosidimutans

Class: Amino-acid biosynthesis. Proteins placed by automatic annotation (unreviewed entries).

Sub-pathway: L-tryptophan from chorismate
Step 1 of 5: anthranilate synthase (EC 4.1.3.27). Genes: trpE (FPZ11_02555, A0A5B8M2C7)
  chorismate + L-glutamine = anthranilate + pyruvate + L-glutamate + H(+) [RHEA:21732]
Step 2 of 5: anthranilate phosphoribosyltransferase (EC 2.4.2.18). Genes: trpD (FPZ11_01825, A0A5B8M199)
  N-(5-phospho-beta-D-ribosyl)anthranilate + diphosphate = 5-phospho-alpha-D-ribose 1-diphosphate + anthranilate [RHEA:11768]
Step 4 of 5: indole-3-glycerol-phosphate synthase (EC 4.1.1.48). Genes: trpC (FPZ11_02540, A0A5B8M7F0)
  1-(2-carboxyphenylamino)-1-deoxy-D-ribulose 5-phosphate + H(+) = (1S,2R)-1-C-(indol-3-yl)glycerol 3-phosphate + CO2 + H2O [RHEA:23476]
Step 5 of 5: tryptophan synthase (EC 4.2.1.20). Genes: trpB (FPZ11_02535, A0A5B8LZ80), trpA (FPZ11_02530, A0A5B8LZM2)
  (1S,2R)-1-C-(indol-3-yl)glycerol 3-phosphate + L-serine = D-glyceraldehyde 3-phosphate + L-tryptophan + H2O [RHEA:10532]
